Organism: Roseimaritima ulvae. Proteins placed by automatic annotation (unreviewed entries).

Member: 6-carboxytetrahydropterin synthase (EC 4.1.2.50). Genes: queD_1 (UC8_06920, A0A5B9QIL5), queD_2 (UC8_31440, A0A5B9QUN7)
  7,8-dihydroneopterin 3'-triphosphate + H2O = 6-carboxy-5,6,7,8-tetrahydropterin + triphosphate + acetaldehyde + 2 H(+) [RHEA:27966]
Member: 7-carboxy-7-deazaguanine synthase (EC 4.3.99.3). Genes: queE (UC8_23560, A0A5B9QMN1)
  6-carboxy-5,6,7,8-tetrahydropterin + H(+) = 7-carboxy-7-carbaguanine + NH4(+) [RHEA:27974]
Member: 7-cyano-7-deazaguanine synthase (EC 6.3.4.20). Genes: queC (UC8_48620, A0A5B9QYA4)
  7-carboxy-7-carbaguanine + NH4(+) + 2 ATP = 7-cyano-7-carbaguanine + 2 AMP + 2 diphosphate + 2 H(+) [RHEA:27982]

Pathway: 7-cyano-7-deazaguanine biosynthesis (purine metabolism) in Roseimaritima ulvae.
